Dimethylallyl diphosphate biosynthesis in Epicoccum nigrum

Class: Isoprenoid biosynthesis. Proteins placed by automatic annotation (unreviewed entries).

Sub-pathway: dimethylallyl diphosphate from isopentenyl diphosphate
Step 1 of 1: isopentenyl-diphosphate Delta-isomerase (EC 5.3.3.2). Genes: B5807_09307 (A0A1Y2LMM1)
  isopentenyl diphosphate = dimethylallyl diphosphate [RHEA:23284]
